MapMan bin: Photosynthesis > photophosphorylation > chlororespiration > NADH dehydrogenase-like (NDH) complex > assembly and maintenance > assembly factor (CRR6)
Species: Chenopodium quinoa
Database: MapMan bin assignment (PLAZA 5.0)
Identifier: 1.1.8.1.6.5
Parent bin: Photosynthesis > photophosphorylation > chlororespiration > NADH dehydrogenase-like (NDH) complex > assembly and maintenance

Genes assigned to this bin (2):
- AUR62011242
- LOC110711373 (protein CHLORORESPIRATORY REDUCTION 6, chloroplastic-like)
